Lipopolysaccharide biosynthesis in Chromohalobacter marismortui

Class: Bacterial outer membrane biogenesis. Proteins placed by automatic annotation (unreviewed entries).

Member: 3-deoxy-8-phosphooctulonate synthase (EC 2.5.1.55). Genes: kdsA (C8E00_102500, A0A4R7NST5)
  D-arabinose 5-phosphate + phosphoenolpyruvate + H2O = 3-deoxy-alpha-D-manno-2-octulosonate-8-phosphate + phosphate [RHEA:14053]
Member: Kdo2-lipid IVA acyltransferase (EC 2.3.1.241). Genes: lpxL (C8E00_10512, A0A4R7NLQ6)
  an alpha-Kdo-(2->4)-alpha-Kdo-(2->6)-lipid IVA + a fatty acyl-[ACP] = an alpha-Kdo-(2->4)-alpha-Kdo-(2->6)-(acyl)-lipid IVA + holo-[ACP] [RHEA:69396]
